Biosynthesis of various plant secondary metabolites - Corynebacterium pseudotuberculosis Ft_2193/67
KEGG pathway cpsf00999
Organism: Corynebacterium pseudotuberculosis Ft_2193/67 (Prokaryotes > Bacteria > Actinomycetota > Corynebacterium)
Projected from a reference pathway through KEGG orthologs, so not all of it need apply to this organism.
Class: Metabolism > Biosynthesis of other secondary metabolites

## Reactions
* L-Methionine => S-Adenosyl-L-methionine. Orthophosphate + Diphosphate + S-Adenosyl-L-methionine <=> ATP + L-Methionine + H2O (R00177, EC 2.5.1.6). Catalysed by S-adenosylmethionine synthetase: CPTC_01686.
* 3-Dehydroshikimate => 3,5-Dehydroshikimate. 3-Dehydroshikimate + NADP+ <=> 3,5-Dehydroshikimate + NADPH + H+ (R12885, EC 1.1.1.25). Catalysed by shikimate dehydrogenase: CPTC_01346.
